Secondary metabolism > terpenoids > cycloartenol biosynthesis
Sorghum bicolor, MapMan bin assignment (PLAZA 5.0)

Identifier: 9.1.5
Parent bin: Secondary metabolism > terpenoids
Child terms with annotated genes: Secondary metabolism > terpenoids > cycloartenol biosynthesis > squalene synthase (1); Secondary metabolism > terpenoids > cycloartenol biosynthesis > squalene epoxidase (1); Secondary metabolism > terpenoids > cycloartenol biosynthesis > cycloartenol synthase (2)

Secondary metabolism > terpenoids > cycloartenol biosynthesis > squalene synthase (1):
LOC8061131

Secondary metabolism > terpenoids > cycloartenol biosynthesis > squalene epoxidase (1):
LOC8056854

Secondary metabolism > terpenoids > cycloartenol biosynthesis > cycloartenol synthase (2):
LOC8062823, Sobic.004G037200
